Organism: Martinezella jaguaris. Proteins placed by automatic annotation (unreviewed entries).

Sub-pathway: pyridoxal 5'-phosphate from pyridoxine 5'-phosphate
Step 1 of 1: pyridoxal 5'-phosphate synthase (EC 1.4.3.5). Genes: pdxH (CCGE525_05580, A0A387FGH9)
  pyridoxine 5'-phosphate + O2 = pyridoxal 5'-phosphate + H2O2 [RHEA:15149]
  pyridoxamine 5'-phosphate + O2 + H2O = pyridoxal 5'-phosphate + H2O2 + NH4(+) [RHEA:15817]

Pathway: pyridoxal 5'-phosphate salvage (cofactor metabolism) in Martinezella jaguaris.
